Fe-Mo cofactor biosynthesis in Mesorhizobium neociceri

Class: Cofactor biosynthesis. Proteins placed by automatic annotation (unreviewed entries).

Other members. Genes: nifB (H0241_27105, A0A838BBD8), nifN (H0241_26805, A0A838BC30), nifE (H0241_26810, A0A838BE84)
